Organism: Naumannella halotolerans. Proteins placed by automatic annotation (unreviewed entries).

Sub-pathway: S-adenosyl-L-methionine from L-methionine
Step 1 of 1: methionine adenosyltransferase (EC 2.5.1.6). Genes: metK (CLV29_1075, A0A4R7JA25)
  L-methionine + ATP + H2O = S-adenosyl-L-methionine + phosphate + diphosphate [RHEA:21080]

Pathway: S-adenosyl-L-methionine biosynthesis (amino-acid biosynthesis) in Naumannella halotolerans.
